One subsystem of EMBL GEMs Pseudonocardia ammonioxydans CGMCC 4 1877, a genome-scale metabolic model of Pseudonocardia ammonioxydans CGMCC 4 1877: 3 reactions and 5 genes.
The model file names no subsystems; reactions are grouped by the subsystem or pathway that their identifiers have in BiGG, VMH, KEGG or MetaCyc, so a group may be only a fragment of its pathway.

- FMN + H2O → Phosphate + Riboflavin in the cytosol. ACP1 FMN (EC 3.1.3.2), encoded by WP_093336422.1.
- GTP + 3 H2O → Formate + 2 H+ + Diphosphate + 2 5 Diamino 6 hydroxy 4 5 phosphoribosylamino pyrimidine in the cytosol. GTP cyclohydrolase II, encoded by WP_093342408.1 or WP_093344206.1 or WP_093344762.1.
- H+ + H2O + 2 5 Diamino 6 hydroxy 4 5 phosphoribosylamino pyrimidine → 5-Amino-6-(5'-phosphoribosylamino)uracil + Ammonium in the cytosol. Diaminohydroxyphosphoribosylaminopyrimidine deaminase, encoded by WP_093344766.1.

Genes: WP_093336422.1, WP_093344766.1, WP_093342408.1, WP_093344206.1, WP_093344762.1

Subsystem: Riboflavin metabolism